Glycerophospholipid metabolism in Henningerozyma blattae (part 2 of 8)
Subsystem of ecModel_batch_curated (Yeast-Species-GEMs, ec_Tetrapisispora_blattae_GEM), a genome-scale metabolic model of Henningerozyma blattae. It holds 962 reactions and 43 genes.

reaction | equation | compartment | EC | gene rule | PMID
r_2495No2: PE methyltransferase (1-18:1, 2-18:1), ER membrane (No2) | 3.9683e-05 prot_I2H3B0 [cytoplasm] + pmet_r_2495 [endoplasmic reticulum membrane] -> H+ [endoplasmic reticulum membrane] + S-adenosyl-L-homocysteine [endoplasmic reticulum membrane] + phosphatidyl-N-methylethanolamine (1-18:1, 2-18:1) [endoplasmic reticulum membrane] | several | - | I2H3B0_TETBL | -
r_2535: cholinephosphotransferase (1-18:1, 2-18:1), ER membrane | diglyceride (1-18:1, 2-18:1) + CDP-choline -> H+ + CMP + phosphatidylcholine (1-18:1, 2-18:1) | endoplasmic reticulum membrane | 2.7.8.1, 2.7.8.2 | I2GXW0_TETBL or I2H2E6_TETBL | -
r_2439No1: CDP-diacylglycerol synthase (1-18:1, 2-18:1), ER membrane (No1) | H+ [endoplasmic reticulum membrane] + phosphatidate (1-18:1, 2-18:1) [endoplasmic reticulum membrane] + CTP [endoplasmic reticulum membrane] + 3.1141e-05 prot_I2H774 [cytoplasm] -> diphosphate [endoplasmic reticulum membrane] + CDP-diacylglycerol (1-18:1, 2-18:1) [endoplasmic reticulum membrane] | several | - | I2H774_TETBL | -
r_2453No1: PS synthase (1-18:1, 2-18:1), ER membrane (No1) | CDP-diacylglycerol (1-18:1, 2-18:1) [endoplasmic reticulum membrane] + L-serine [endoplasmic reticulum membrane] + 0.00017921 prot_I2H1N0 [cytoplasm] -> H+ [endoplasmic reticulum membrane] + CMP [endoplasmic reticulum membrane] + phosphatidyl-L-serine (1-18:1, 2-18:1) [endoplasmic reticulum membrane] | several | - | I2H1N0_TETBL | -
r_2461No1: PI synthase (1-18:1, 2-18:1), ER membrane (No1) | CDP-diacylglycerol (1-18:1, 2-18:1) [endoplasmic reticulum membrane] + myo-inositol [endoplasmic reticulum membrane] + 0.00061275 prot_I2H5Q6 [cytoplasm] -> H+ [endoplasmic reticulum membrane] + CMP [endoplasmic reticulum membrane] + 1-phosphatidyl-1D-myo-inositol (1-18:1, 2-18:1) [endoplasmic reticulum membrane] | several | - | I2H5Q6_TETBL | -
r_2439_REVNo1: CDP-diacylglycerol synthase (1-18:1, 2-18:1), ER membrane (reversible) (No1) | diphosphate [endoplasmic reticulum membrane] + CDP-diacylglycerol (1-18:1, 2-18:1) [endoplasmic reticulum membrane] + 3.1141e-05 prot_I2H774 [cytoplasm] -> H+ [endoplasmic reticulum membrane] + phosphatidate (1-18:1, 2-18:1) [endoplasmic reticulum membrane] + CTP [endoplasmic reticulum membrane] | several | - | I2H774_TETBL | -
r_2520: ethanolaminephosphotransferase (1-16:0, 2-16:1), ER membrane | diglyceride (1-16:0, 2-16:1) + CDP-ethanolamine -> H+ + CMP + phosphatidylethanolamine (1-16:0, 2-16:1) | endoplasmic reticulum membrane | 2.7.8.1, 2.7.8.2 | I2GXW0_TETBL or I2H2E6_TETBL | -
arm_r_2488: PE methyltransferase (1-16:0, 2-16:1), ER membrane (arm) | phosphatidylethanolamine (1-16:0, 2-16:1) + S-adenosyl-L-methionine -> pmet_r_2488 | endoplasmic reticulum membrane | - | I2H099_TETBL or I2H3B0_TETBL | -
r_2488No1: PE methyltransferase (1-16:0, 2-16:1), ER membrane (No1) | pmet_r_2488 [endoplasmic reticulum membrane] + 3.9683e-05 prot_I2H099 [cytoplasm] -> H+ [endoplasmic reticulum membrane] + S-adenosyl-L-homocysteine [endoplasmic reticulum membrane] + phosphatidyl-N-methylethanolamine (1-16:0, 2-16:1) [endoplasmic reticulum membrane] | several | - | I2H099_TETBL | -
r_2496No1: phosphatidyl-N-methylethanolamine methyltransferase (1-16:0, 2-16:1), ER membrane (No1) | S-adenosyl-L-methionine [endoplasmic reticulum membrane] + phosphatidyl-N-methylethanolamine (1-16:0, 2-16:1) [endoplasmic reticulum membrane] + 3.9683e-05 prot_I2H3B0 [cytoplasm] -> H+ [endoplasmic reticulum membrane] + S-adenosyl-L-homocysteine [endoplasmic reticulum membrane] + phosphatidyl-N,N-dimethylethanolamine (1-16:0, 2-16:1) [endoplasmic reticulum membrane] | several | - | I2H3B0_TETBL | -
r_2504No1: phosphatidyl-N,N-dimethylethanolamine methyltransferase (1-16:0, 2-16:1), ER membrane (No1) | S-adenosyl-L-methionine [endoplasmic reticulum membrane] + phosphatidyl-N,N-dimethylethanolamine (1-16:0, 2-16:1) [endoplasmic reticulum membrane] + 3.9683e-05 prot_I2H3B0 [cytoplasm] -> H+ [endoplasmic reticulum membrane] + S-adenosyl-L-homocysteine [endoplasmic reticulum membrane] + phosphatidylcholine (1-16:0, 2-16:1) [endoplasmic reticulum membrane] | several | - | I2H3B0_TETBL | -
r_3022No1: PC phospholipase B (1-16:0, 2-16:1), ER membrane (No1) | H2O [endoplasmic reticulum membrane] + phosphatidylcholine (1-16:0, 2-16:1) [endoplasmic reticulum membrane] + 1.4065e-07 prot_I2H562 [cytoplasm] -> H+ [endoplasmic reticulum membrane] + palmitoleate [endoplasmic reticulum membrane] + 1-acylglycerophosphocholine (16:0) [endoplasmic reticulum membrane] | several | - | I2H562_TETBL | -
r_2488No2: PE methyltransferase (1-16:0, 2-16:1), ER membrane (No2) | pmet_r_2488 [endoplasmic reticulum membrane] + 3.9683e-05 prot_I2H3B0 [cytoplasm] -> H+ [endoplasmic reticulum membrane] + S-adenosyl-L-homocysteine [endoplasmic reticulum membrane] + phosphatidyl-N-methylethanolamine (1-16:0, 2-16:1) [endoplasmic reticulum membrane] | several | - | I2H3B0_TETBL | -
r_2528: cholinephosphotransferase (1-16:0, 2-16:1), ER membrane | diglyceride (1-16:0, 2-16:1) + CDP-choline -> H+ + CMP + phosphatidylcholine (1-16:0, 2-16:1) | endoplasmic reticulum membrane | 2.7.8.1, 2.7.8.2 | I2GXW0_TETBL or I2H2E6_TETBL | -
arm_r_2333: 1-acyl-sn-glycerol-3-phosphate acyltransferase (1-16:0, 2-18:1), ER membrane (arm) | oleoyl-CoA + 1-acyl-sn-glycerol 3-phosphate (16:0) -> pmet_r_2333 | endoplasmic reticulum membrane | - | I2GWV3_TETBL or I2GX99_TETBL | -
r_2333No1: 1-acyl-sn-glycerol-3-phosphate acyltransferase (1-16:0, 2-18:1), ER membrane (No1) | pmet_r_2333 [endoplasmic reticulum membrane] + 0.0037037 prot_I2GWV3 [cytoplasm] -> CoA [endoplasmic reticulum membrane] + phosphatidate (1-16:0, 2-18:1) [endoplasmic reticulum membrane] | several | - | I2GWV3_TETBL | -
r_2333No2: 1-acyl-sn-glycerol-3-phosphate acyltransferase (1-16:0, 2-18:1), ER membrane (No2) | pmet_r_2333 [endoplasmic reticulum membrane] + 0.0037037 prot_I2GX99 [cytoplasm] -> CoA [endoplasmic reticulum membrane] + phosphatidate (1-16:0, 2-18:1) [endoplasmic reticulum membrane] | several | - | I2GX99_TETBL | -
r_2309: glycerol-3-phosphate acyltransferase (16:1), ER membrane | palmitoleoyl-CoA(4-) + glycerol 3-phosphate -> CoA + 1-acyl-sn-glycerol 3-phosphate (16:1) | endoplasmic reticulum membrane | 2.3.1.15, 2.3.1.42 | I2H1G5_TETBL or I2H9N7_TETBL | -
r_2334: 1-acyl-sn-glycerol-3-phosphate acyltransferase (1-16:1, 2-16:1), ER membrane | palmitoleoyl-CoA(4-) + 1-acyl-sn-glycerol 3-phosphate (16:1) -> CoA + phosphatidate (1-16:1, 2-16:1) | endoplasmic reticulum membrane | 2.3.1.23, 2.3.1.51 | I2GX99_TETBL | -
arm_r_2335: 1-acyl-sn-glycerol-3-phosphate acyltransferase (1-16:1, 2-18:1), ER membrane (arm) | oleoyl-CoA + 1-acyl-sn-glycerol 3-phosphate (16:1) -> pmet_r_2335 | endoplasmic reticulum membrane | - | I2GWV3_TETBL or I2GX99_TETBL | -
r_2335No1: 1-acyl-sn-glycerol-3-phosphate acyltransferase (1-16:1, 2-18:1), ER membrane (No1) | 0.0037037 prot_I2GWV3 [cytoplasm] + pmet_r_2335 [endoplasmic reticulum membrane] -> CoA [endoplasmic reticulum membrane] + phosphatidate (1-16:1, 2-18:1) [endoplasmic reticulum membrane] | several | - | I2GWV3_TETBL | -
r_2335No2: 1-acyl-sn-glycerol-3-phosphate acyltransferase (1-16:1, 2-18:1), ER membrane (No2) | 0.0037037 prot_I2GX99 [cytoplasm] + pmet_r_2335 [endoplasmic reticulum membrane] -> CoA [endoplasmic reticulum membrane] + phosphatidate (1-16:1, 2-18:1) [endoplasmic reticulum membrane] | several | - | I2GX99_TETBL | -
r_2310: glycerol-3-phosphate acyltransferase (18:0), ER membrane | stearoyl-CoA + glycerol 3-phosphate -> CoA + 1-acyl-sn-glycerol 3-phosphate (18:0) | endoplasmic reticulum membrane | 2.3.1.15, 2.3.1.42 | I2H1G5_TETBL or I2H9N7_TETBL | -
r_2336: 1-acyl-sn-glycerol-3-phosphate acyltransferase (1-18:0, 2-16:1), ER membrane | palmitoleoyl-CoA(4-) + 1-acyl-sn-glycerol 3-phosphate (18:0) -> CoA + phosphatidate (1-18:0, 2-16:1) | endoplasmic reticulum membrane | 2.3.1.23, 2.3.1.51 | I2GX99_TETBL | -
arm_r_2337: 1-acyl-sn-glycerol-3-phosphate acyltransferase (1-18:0, 2-18:1), ER membrane (arm) | oleoyl-CoA + 1-acyl-sn-glycerol 3-phosphate (18:0) -> pmet_r_2337 | endoplasmic reticulum membrane | - | I2GWV3_TETBL or I2GX99_TETBL | -
r_2337No1: 1-acyl-sn-glycerol-3-phosphate acyltransferase (1-18:0, 2-18:1), ER membrane (No1) | 0.0037037 prot_I2GWV3 [cytoplasm] + pmet_r_2337 [endoplasmic reticulum membrane] -> CoA [endoplasmic reticulum membrane] + phosphatidate (1-18:0, 2-18:1) [endoplasmic reticulum membrane] | several | - | I2GWV3_TETBL | -
r_2337No2: 1-acyl-sn-glycerol-3-phosphate acyltransferase (1-18:0, 2-18:1), ER membrane (No2) | 0.0037037 prot_I2GX99 [cytoplasm] + pmet_r_2337 [endoplasmic reticulum membrane] -> CoA [endoplasmic reticulum membrane] + phosphatidate (1-18:0, 2-18:1) [endoplasmic reticulum membrane] | several | - | I2GX99_TETBL | -
r_2311: glycerol-3-phosphate acyltransferase (18:1), ER membrane | oleoyl-CoA + glycerol 3-phosphate -> CoA + 1-acyl-sn-glycerol 3-phosphate (18:1) | endoplasmic reticulum membrane | 2.3.1.15, 2.3.1.42 | I2H1G5_TETBL or I2H9N7_TETBL | -
r_2338: 1-acyl-sn-glycerol-3-phosphate acyltransferase (1-18:1, 2-16:1), ER membrane | palmitoleoyl-CoA(4-) + 1-acyl-sn-glycerol 3-phosphate (18:1) -> CoA + phosphatidate (1-18:1, 2-16:1) | endoplasmic reticulum membrane | 2.3.1.23, 2.3.1.51 | I2GX99_TETBL | -
arm_r_2339: 1-acyl-sn-glycerol-3-phosphate acyltransferase (1-18:1, 2-18:1), ER membrane (arm) | oleoyl-CoA + 1-acyl-sn-glycerol 3-phosphate (18:1) -> pmet_r_2339 | endoplasmic reticulum membrane | - | I2GWV3_TETBL or I2GX99_TETBL | -
r_2339No1: 1-acyl-sn-glycerol-3-phosphate acyltransferase (1-18:1, 2-18:1), ER membrane (No1) | 0.0037037 prot_I2GWV3 [cytoplasm] + pmet_r_2339 [endoplasmic reticulum membrane] -> CoA [endoplasmic reticulum membrane] + phosphatidate (1-18:1, 2-18:1) [endoplasmic reticulum membrane] | several | - | I2GWV3_TETBL | -
r_2339No2: 1-acyl-sn-glycerol-3-phosphate acyltransferase (1-18:1, 2-18:1), ER membrane (No2) | 0.0037037 prot_I2GX99 [cytoplasm] + pmet_r_2339 [endoplasmic reticulum membrane] -> CoA [endoplasmic reticulum membrane] + phosphatidate (1-18:1, 2-18:1) [endoplasmic reticulum membrane] | several | - | I2GX99_TETBL | -
r_2312: dihydroxyacetone phosphate acyltransferase (16:0), ER membrane | palmitoyl-CoA + dihydroxyacetone phosphate -> CoA + acylglycerone phosphate (16:0) | endoplasmic reticulum membrane | 2.3.1.15, 2.3.1.42 | I2H1G5_TETBL or I2H9N7_TETBL | -
r_2324: acyl dhap reductase (16:0), ER membrane | H+ + NADPH + acylglycerone phosphate (16:0) -> NADP(+) + 1-acyl-sn-glycerol 3-phosphate (16:0) | endoplasmic reticulum membrane | 1.1.1.101 | I2H744_TETBL | -
r_2313: dihydroxyacetone phosphate acyltransferase (16:1), ER membrane | palmitoleoyl-CoA(4-) + dihydroxyacetone phosphate -> CoA + acylglycerone phosphate (16:1) | endoplasmic reticulum membrane | 2.3.1.15, 2.3.1.42 | I2H1G5_TETBL or I2H9N7_TETBL | -
r_2325: acyl dhap reductase (16:1), ER membrane | H+ + NADPH + acylglycerone phosphate (16:1) -> NADP(+) + 1-acyl-sn-glycerol 3-phosphate (16:1) | endoplasmic reticulum membrane | 1.1.1.101 | I2H744_TETBL | -
r_2314: dihydroxyacetone phosphate acyltransferase (18:0), ER membrane | stearoyl-CoA + dihydroxyacetone phosphate -> CoA + acylglycerone phosphate (18:0) | endoplasmic reticulum membrane | 2.3.1.15, 2.3.1.42 | I2H1G5_TETBL or I2H9N7_TETBL | -
r_2326: acyl dhap reductase (18:0), ER membrane | H+ + NADPH + acylglycerone phosphate (18:0) -> NADP(+) + 1-acyl-sn-glycerol 3-phosphate (18:0) | endoplasmic reticulum membrane | 1.1.1.101 | I2H744_TETBL | -
r_2315: dihydroxyacetone phosphate acyltransferase (18:1), ER membrane | oleoyl-CoA + dihydroxyacetone phosphate -> CoA + acylglycerone phosphate (18:1) | endoplasmic reticulum membrane | 2.3.1.15, 2.3.1.42 | I2H1G5_TETBL or I2H9N7_TETBL | -
r_2327: acyl dhap reductase (18:1), ER membrane | H+ + NADPH + acylglycerone phosphate (18:1) -> NADP(+) + 1-acyl-sn-glycerol 3-phosphate (18:1) | endoplasmic reticulum membrane | 1.1.1.101 | I2H744_TETBL | -
r_2316: glycerol-3-phosphate acyltransferase (16:0), lipid particle | glycerol 3-phosphate + palmitoyl-CoA -> CoA + 1-acyl-sn-glycerol 3-phosphate (16:0) | lipid particle | 2.3.1.15, 2.3.1.42 | I2H1G5_TETBL or I2H9N7_TETBL | -
arm_r_2340: 1-acyl-sn-glycerol-3-phosphate acyltransferase (1-16:0, 2-18:1), lipid particle (arm) | oleoyl-CoA + 1-acyl-sn-glycerol 3-phosphate (16:0) -> pmet_r_2340 | lipid particle | - | I2GWV3_TETBL or I2H8W8_TETBL or I2GX52_TETBL | -
r_2340No1: 1-acyl-sn-glycerol-3-phosphate acyltransferase (1-16:0, 2-18:1), lipid particle (No1) | 0.0037037 prot_I2GWV3 [cytoplasm] + pmet_r_2340 [lipid particle] -> CoA [lipid particle] + phosphatidate (1-16:0, 2-18:1) [lipid particle] | several | - | I2GWV3_TETBL | -
r_2340No2: 1-acyl-sn-glycerol-3-phosphate acyltransferase (1-16:0, 2-18:1), lipid particle (No2) | pmet_r_2340 [lipid particle] + 0.0037037 prot_I2H8W8 [cytoplasm] -> CoA [lipid particle] + phosphatidate (1-16:0, 2-18:1) [lipid particle] | several | - | I2H8W8_TETBL | -
r_2340No3: 1-acyl-sn-glycerol-3-phosphate acyltransferase (1-16:0, 2-18:1), lipid particle (No3) | pmet_r_2340 [lipid particle] + 0.0037037 prot_I2GX52 [cytoplasm] -> CoA [lipid particle] + phosphatidate (1-16:0, 2-18:1) [lipid particle] | several | - | I2GX52_TETBL | -
r_2317: glycerol-3-phosphate acyltransferase (16:1), lipid particle | glycerol 3-phosphate + palmitoleoyl-CoA(4-) -> CoA + 1-acyl-sn-glycerol 3-phosphate (16:1) | lipid particle | 2.3.1.15, 2.3.1.42 | I2H1G5_TETBL or I2H9N7_TETBL | -
arm_r_2341: 1-acyl-sn-glycerol-3-phosphate acyltransferase (1-16:1, 2-18:1), lipid particle (arm) | oleoyl-CoA + 1-acyl-sn-glycerol 3-phosphate (16:1) -> pmet_r_2341 | lipid particle | - | I2GWV3_TETBL or I2H8W8_TETBL or I2GX52_TETBL | -
r_2341No1: 1-acyl-sn-glycerol-3-phosphate acyltransferase (1-16:1, 2-18:1), lipid particle (No1) | 0.0037037 prot_I2GWV3 [cytoplasm] + pmet_r_2341 [lipid particle] -> CoA [lipid particle] + phosphatidate (1-16:1, 2-18:1) [lipid particle] | several | - | I2GWV3_TETBL | -
r_2341No2: 1-acyl-sn-glycerol-3-phosphate acyltransferase (1-16:1, 2-18:1), lipid particle (No2) | 0.0037037 prot_I2H8W8 [cytoplasm] + pmet_r_2341 [lipid particle] -> CoA [lipid particle] + phosphatidate (1-16:1, 2-18:1) [lipid particle] | several | - | I2H8W8_TETBL | -
r_2341No3: 1-acyl-sn-glycerol-3-phosphate acyltransferase (1-16:1, 2-18:1), lipid particle (No3) | 0.0037037 prot_I2GX52 [cytoplasm] + pmet_r_2341 [lipid particle] -> CoA [lipid particle] + phosphatidate (1-16:1, 2-18:1) [lipid particle] | several | - | I2GX52_TETBL | -
r_2318: glycerol-3-phosphate acyltransferase (18:0), lipid particle | glycerol 3-phosphate + stearoyl-CoA -> CoA + 1-acyl-sn-glycerol 3-phosphate (18:0) | lipid particle | 2.3.1.15, 2.3.1.42 | I2H1G5_TETBL or I2H9N7_TETBL | -
arm_r_2342: 1-acyl-sn-glycerol-3-phosphate acyltransferase (1-18:0, 2-18:1), lipid particle (arm) | oleoyl-CoA + 1-acyl-sn-glycerol 3-phosphate (18:0) -> pmet_r_2342 | lipid particle | - | I2GWV3_TETBL or I2H8W8_TETBL or I2GX52_TETBL | -
r_2342No1: 1-acyl-sn-glycerol-3-phosphate acyltransferase (1-18:0, 2-18:1), lipid particle (No1) | 0.0037037 prot_I2GWV3 [cytoplasm] + pmet_r_2342 [lipid particle] -> CoA [lipid particle] + phosphatidate (1-18:0, 2-18:1) [lipid particle] | several | - | I2GWV3_TETBL | -
r_2342No2: 1-acyl-sn-glycerol-3-phosphate acyltransferase (1-18:0, 2-18:1), lipid particle (No2) | 0.0037037 prot_I2H8W8 [cytoplasm] + pmet_r_2342 [lipid particle] -> CoA [lipid particle] + phosphatidate (1-18:0, 2-18:1) [lipid particle] | several | - | I2H8W8_TETBL | -
r_2342No3: 1-acyl-sn-glycerol-3-phosphate acyltransferase (1-18:0, 2-18:1), lipid particle (No3) | 0.0037037 prot_I2GX52 [cytoplasm] + pmet_r_2342 [lipid particle] -> CoA [lipid particle] + phosphatidate (1-18:0, 2-18:1) [lipid particle] | several | - | I2GX52_TETBL | -
r_2319: glycerol-3-phosphate acyltransferase (18:1), lipid particle | glycerol 3-phosphate + oleoyl-CoA -> CoA + 1-acyl-sn-glycerol 3-phosphate (18:1) | lipid particle | 2.3.1.15, 2.3.1.42 | I2H1G5_TETBL or I2H9N7_TETBL | -
arm_r_2343: 1-acyl-sn-glycerol-3-phosphate acyltransferase (1-18:1, 2-18:1), lipid particle (arm) | oleoyl-CoA + 1-acyl-sn-glycerol 3-phosphate (18:1) -> pmet_r_2343 | lipid particle | - | I2GWV3_TETBL or I2H8W8_TETBL or I2GX52_TETBL | -
r_2343No1: 1-acyl-sn-glycerol-3-phosphate acyltransferase (1-18:1, 2-18:1), lipid particle (No1) | 0.0037037 prot_I2GWV3 [cytoplasm] + pmet_r_2343 [lipid particle] -> CoA [lipid particle] + phosphatidate (1-18:1, 2-18:1) [lipid particle] | several | - | I2GWV3_TETBL | -
r_2343No2: 1-acyl-sn-glycerol-3-phosphate acyltransferase (1-18:1, 2-18:1), lipid particle (No2) | 0.0037037 prot_I2H8W8 [cytoplasm] + pmet_r_2343 [lipid particle] -> CoA [lipid particle] + phosphatidate (1-18:1, 2-18:1) [lipid particle] | several | - | I2H8W8_TETBL | -
r_2343No3: 1-acyl-sn-glycerol-3-phosphate acyltransferase (1-18:1, 2-18:1), lipid particle (No3) | 0.0037037 prot_I2GX52 [cytoplasm] + pmet_r_2343 [lipid particle] -> CoA [lipid particle] + phosphatidate (1-18:1, 2-18:1) [lipid particle] | several | - | I2GX52_TETBL | -
r_2320: dihydroxyacetone phosphate acyltransferase (16:0), lipid particle | dihydroxyacetone phosphate + palmitoyl-CoA -> CoA + acylglycerone phosphate (16:0) | lipid particle | 2.3.1.15, 2.3.1.42 | I2H1G5_TETBL or I2H9N7_TETBL | -
r_2328: acyl dhap reductase (16:0), lipid particle | H+ + acylglycerone phosphate (16:0) + NADPH -> 1-acyl-sn-glycerol 3-phosphate (16:0) + NADP(+) | lipid particle | 1.1.1.101 | I2H744_TETBL | -
r_2321: dihydroxyacetone phosphate acyltransferase (16:1), lipid particle | dihydroxyacetone phosphate + palmitoleoyl-CoA(4-) -> CoA + acylglycerone phosphate (16:1) | lipid particle | 2.3.1.15, 2.3.1.42 | I2H1G5_TETBL or I2H9N7_TETBL | -
r_2329: acyl dhap reductase (16:1), lipid particle | H+ + acylglycerone phosphate (16:1) + NADPH -> 1-acyl-sn-glycerol 3-phosphate (16:1) + NADP(+) | lipid particle | 1.1.1.101 | I2H744_TETBL | -
r_2322: dihydroxyacetone phosphate acyltransferase (18:0), lipid particle | dihydroxyacetone phosphate + stearoyl-CoA -> CoA + acylglycerone phosphate (18:0) | lipid particle | 2.3.1.15, 2.3.1.42 | I2H1G5_TETBL or I2H9N7_TETBL | -
r_2330: acyl dhap reductase (18:0), lipid particle | H+ + acylglycerone phosphate (18:0) + NADPH -> 1-acyl-sn-glycerol 3-phosphate (18:0) + NADP(+) | lipid particle | 1.1.1.101 | I2H744_TETBL | -
r_2323: dihydroxyacetone phosphate acyltransferase (18:1), lipid particle | dihydroxyacetone phosphate + oleoyl-CoA -> CoA + acylglycerone phosphate (18:1) | lipid particle | 2.3.1.15, 2.3.1.42 | I2H1G5_TETBL or I2H9N7_TETBL | -
r_2331: acyl dhap reductase (18:1), lipid particle | H+ + acylglycerone phosphate (18:1) + NADPH -> 1-acyl-sn-glycerol 3-phosphate (18:1) + NADP(+) | lipid particle | 1.1.1.101 | I2H744_TETBL | -
r_3224: DGPP phosphatase (1-16:0, 2-16:1), vacuolar membrane | H2O + 1,2-diacylglycerol 3-diphosphate (1-16:0, 2-16:1) -> phosphatidate (1-16:0, 2-16:1) + phosphate + H+ | vacuolar membrane | 3.1.3.4, 3.1.3.81 | I2GXF1_TETBL or I2H171_TETBL | -
r_2352: PA phosphatase (1-16:0, 2-16:1), vacuolar membrane | phosphatidate (1-16:0, 2-16:1) + H2O -> phosphate + diglyceride (1-16:0, 2-16:1) | vacuolar membrane | 3.1.3.4, 3.1.3.81 | I2GXF1_TETBL or I2H171_TETBL | -
r_3225: DGPP phosphatase (1-16:1, 2-16:1), vacuolar membrane | H2O + 1,2-diacylglycerol 3-diphosphate (1-16:1, 2-16:1) -> phosphate + phosphatidate (1-16:1, 2-16:1) + H+ | vacuolar membrane | 3.1.3.4, 3.1.3.81 | I2GXF1_TETBL or I2H171_TETBL | -
r_2354: PA phosphatase (1-16:1, 2-16:1), vacuolar membrane | H2O + phosphatidate (1-16:1, 2-16:1) -> phosphate + diglyceride (1-16:1, 2-16:1) | vacuolar membrane | 3.1.3.4, 3.1.3.81 | I2GXF1_TETBL or I2H171_TETBL | -
r_3226: DGPP phosphatase (1-18:0, 2-16:1), vacuolar membrane | H2O + 1,2-diacylglycerol 3-diphosphate (1-18:0, 2-16:1) -> phosphate + phosphatidate (1-18:0, 2-16:1) + H+ | vacuolar membrane | 3.1.3.4, 3.1.3.81 | I2GXF1_TETBL or I2H171_TETBL | -
r_2356: PA phosphatase (1-18:0, 2-16:1), vacuolar membrane | H2O + phosphatidate (1-18:0, 2-16:1) -> phosphate + diglyceride (1-18:0, 2-16:1) | vacuolar membrane | 3.1.3.4, 3.1.3.81 | I2GXF1_TETBL or I2H171_TETBL | -
r_3227: DGPP phosphatase (1-18:1, 2-16:1), vacuolar membrane | H2O + 1,2-diacylglycerol 3-diphosphate (1-18:1, 2-16:1) -> phosphate + phosphatidate (1-18:1, 2-16:1) + H+ | vacuolar membrane | 3.1.3.4, 3.1.3.81 | I2GXF1_TETBL or I2H171_TETBL | -
r_2358: PA phosphatase (1-18:1, 2-16:1), vacuolar membrane | H2O + phosphatidate (1-18:1, 2-16:1) -> phosphate + diglyceride (1-18:1, 2-16:1) | vacuolar membrane | 3.1.3.4, 3.1.3.81 | I2GXF1_TETBL or I2H171_TETBL | -
r_3228: DGPP phosphatase (1-16:0, 2-18:1), vacuolar membrane | H2O + 1,2-diacylglycerol 3-diphosphate (1-16:0, 2-18:1) -> phosphate + phosphatidate (1-16:0, 2-18:1) + H+ | vacuolar membrane | 3.1.3.4, 3.1.3.81 | I2GXF1_TETBL or I2H171_TETBL | -
r_2353: PA phosphatase (1-16:0, 2-18:1), vacuolar membrane | H2O + phosphatidate (1-16:0, 2-18:1) -> phosphate + diglyceride (1-16:0, 2-18:1) | vacuolar membrane | 3.1.3.4, 3.1.3.81 | I2GXF1_TETBL or I2H171_TETBL | -
r_3229: DGPP phosphatase (1-16:1, 2-18:1), vacuolar membrane | H2O + 1,2-diacylglycerol 3-diphosphate (1-16:1, 2-18:1) -> phosphate + phosphatidate (1-16:1, 2-18:1) + H+ | vacuolar membrane | 3.1.3.4, 3.1.3.81 | I2GXF1_TETBL or I2H171_TETBL | -
r_2355: PA phosphatase (1-16:1, 2-18:1), vacuolar membrane | H2O + phosphatidate (1-16:1, 2-18:1) -> phosphate + diglyceride (1-16:1, 2-18:1) | vacuolar membrane | 3.1.3.4, 3.1.3.81 | I2GXF1_TETBL or I2H171_TETBL | -
r_3230: DGPP phosphatase (1-18:0, 2-18:1), vacuolar membrane | H2O + 1,2-diacylglycerol 3-diphosphate (1-18:0, 2-18:1) -> phosphate + phosphatidate (1-18:0, 2-18:1) + H+ | vacuolar membrane | 3.1.3.4, 3.1.3.81 | I2GXF1_TETBL or I2H171_TETBL | -
r_2357: PA phosphatase (1-18:0, 2-18:1), vacuolar membrane | H2O + phosphatidate (1-18:0, 2-18:1) -> phosphate + diglyceride (1-18:0, 2-18:1) | vacuolar membrane | 3.1.3.4, 3.1.3.81 | I2GXF1_TETBL or I2H171_TETBL | -
r_3231: DGPP phosphatase (1-18:1, 2-18:1), vacuolar membrane | H2O + 1,2-diacylglycerol 3-diphosphate (1-18:1, 2-18:1) -> phosphate + phosphatidate (1-18:1, 2-18:1) + H+ | vacuolar membrane | 3.1.3.4, 3.1.3.81 | I2GXF1_TETBL or I2H171_TETBL | -
r_2359: PA phosphatase (1-18:1, 2-18:1), vacuolar membrane | H2O + phosphatidate (1-18:1, 2-18:1) -> phosphate + diglyceride (1-18:1, 2-18:1) | vacuolar membrane | 3.1.3.4, 3.1.3.81 | I2GXF1_TETBL or I2H171_TETBL | -
r_3244: lysoPA phosphatase (16:0), vacuolar membrane | H2O + 1-acyl-sn-glycerol 3-phosphate (16:0) -> phosphate + 1-monoglyceride (16:0) | vacuolar membrane | 3.1.3.4, 3.1.3.81 | I2GXF1_TETBL or I2H171_TETBL | -
r_3245: lysoPA phosphatase (16:1), vacuolar membrane | H2O + 1-acyl-sn-glycerol 3-phosphate (16:1) -> phosphate + 1-monoglyceride (16:1) | vacuolar membrane | 3.1.3.4, 3.1.3.81 | I2GXF1_TETBL or I2H171_TETBL | -
r_3246: lysoPA phosphatase (18:0), vacuolar membrane | H2O + 1-acyl-sn-glycerol 3-phosphate (18:0) -> phosphate + 1-monoglyceride (18:0) | vacuolar membrane | 3.1.3.4, 3.1.3.81 | I2GXF1_TETBL or I2H171_TETBL | -
r_3247: lysoPA phosphatase (18:1), vacuolar membrane | H2O + 1-acyl-sn-glycerol 3-phosphate (18:1) -> phosphate + 1-monoglyceride (18:1) | vacuolar membrane | 3.1.3.4, 3.1.3.81 | I2GXF1_TETBL or I2H171_TETBL | -
r_3264: TAG lipase (1-16:0, 2-16:1, 3-16:0), lipid particle | triglyceride (1-16:0, 2-16:1, 3-16:0) + H2O -> H+ + palmitate + diglyceride (1-16:0, 2-16:1) | lipid particle | 3.1.1.-, 3.1.1.3 | I2H2A7_TETBL or I2H944_TETBL or I2H8W8_TETBL or I2H8D3_TETBL or I2GX52_TETBL | -
r_3265: TAG lipase (1-16:0, 2-16:1, 3-16:1), lipid particle | triglyceride (1-16:0, 2-16:1, 3-16:1) + H2O -> H+ + palmitoleate + diglyceride (1-16:0, 2-16:1) | lipid particle | 3.1.1.-, 3.1.1.3 | I2H2A7_TETBL or I2H8W8_TETBL or I2H8D3_TETBL or I2GX52_TETBL | -
r_3266: TAG lipase (1-16:0, 2-16:1, 3-18:0), lipid particle | triglyceride (1-16:0, 2-16:1, 3-18:0) + H2O -> H+ + stearate + diglyceride (1-16:0, 2-16:1) | lipid particle | 3.1.1.-, 3.1.1.3 | I2H2A7_TETBL or I2H8W8_TETBL or I2H8D3_TETBL or I2GX52_TETBL | -
r_3267: TAG lipase (1-16:0, 2-16:1, 3-18:1), lipid particle | triglyceride (1-16:0, 2-16:1, 3-18:1) + H2O -> H+ + oleate + diglyceride (1-16:0, 2-16:1) | lipid particle | 3.1.1.-, 3.1.1.3 | I2H2A7_TETBL or I2H8W8_TETBL or I2H8D3_TETBL or I2GX52_TETBL | -
r_3268: TAG lipase (1-16:1, 2-16:1, 3-16:0), lipid particle | triglyceride (1-16:1, 2-16:1, 3-16:0) + H2O -> H+ + palmitate + diglyceride (1-16:1, 2-16:1) | lipid particle | 3.1.1.-, 3.1.1.3 | I2H2A7_TETBL or I2H8W8_TETBL or I2H8D3_TETBL or I2GX52_TETBL | -
r_3269: TAG lipase (1-16:1, 2-16:1, 3-16:1), lipid particle | triglyceride (1-16:1, 2-16:1, 3-16:1) + H2O -> H+ + palmitoleate + diglyceride (1-16:1, 2-16:1) | lipid particle | 3.1.1.-, 3.1.1.3 | I2H2A7_TETBL or I2H8W8_TETBL or I2H8D3_TETBL or I2GX52_TETBL | -
r_3270: TAG lipase (1-16:1, 2-16:1, 3-18:0), lipid particle | triglyceride (1-16:1, 2-16:1, 3-18:0) + H2O -> H+ + stearate + diglyceride (1-16:1, 2-16:1) | lipid particle | 3.1.1.-, 3.1.1.3 | I2H2A7_TETBL or I2H8W8_TETBL or I2H8D3_TETBL or I2GX52_TETBL | -
r_3271: TAG lipase (1-16:1, 2-16:1, 3-18:1), lipid particle | triglyceride (1-16:1, 2-16:1, 3-18:1) + H2O -> H+ + oleate + diglyceride (1-16:1, 2-16:1) | lipid particle | 3.1.1.-, 3.1.1.3 | I2H2A7_TETBL or I2H8W8_TETBL or I2H8D3_TETBL or I2GX52_TETBL | -
r_3272: TAG lipase (1-18:0, 2-16:1, 3-16:0), lipid particle | triglyceride (1-18:0, 2-16:1, 3-16:0) + H2O -> H+ + palmitate + diglyceride (1-18:0, 2-16:1) | lipid particle | 3.1.1.-, 3.1.1.3 | I2H2A7_TETBL or I2H8W8_TETBL or I2H8D3_TETBL or I2GX52_TETBL | -
r_3273: TAG lipase (1-18:0, 2-16:1, 3-16:1), lipid particle | triglyceride (1-18:0, 2-16:1, 3-16:1) + H2O -> H+ + palmitoleate + diglyceride (1-18:0, 2-16:1) | lipid particle | 3.1.1.-, 3.1.1.3 | I2H2A7_TETBL or I2H8W8_TETBL or I2H8D3_TETBL or I2GX52_TETBL | -
r_3274: TAG lipase (1-18:0, 2-16:1, 3-18:0), lipid particle | triglyceride (1-18:0, 2-16:1, 3-18:0) + H2O -> H+ + stearate + diglyceride (1-18:0, 2-16:1) | lipid particle | 3.1.1.-, 3.1.1.3 | I2H2A7_TETBL or I2H8W8_TETBL or I2H8D3_TETBL or I2GX52_TETBL | -
r_3275: TAG lipase (1-18:0, 2-16:1, 3-18:1), lipid particle | triglyceride (1-18:0, 2-16:1, 3-18:1) + H2O -> H+ + oleate + diglyceride (1-18:0, 2-16:1) | lipid particle | 3.1.1.-, 3.1.1.3 | I2H2A7_TETBL or I2H8W8_TETBL or I2H8D3_TETBL or I2GX52_TETBL | -
r_3276: TAG lipase (1-18:1, 2-16:1, 3-16:0), lipid particle | triglyceride (1-18:1, 2-16:1, 3-16:0) + H2O -> H+ + palmitate + diglyceride (1-18:1, 2-16:1) | lipid particle | 3.1.1.-, 3.1.1.3 | I2H2A7_TETBL or I2H8W8_TETBL or I2H8D3_TETBL or I2GX52_TETBL | -
r_3277: TAG lipase (1-18:1, 2-16:1, 3-16:1), lipid particle | triglyceride (1-18:1, 2-16:1, 3-16:1) + H2O -> H+ + palmitoleate + diglyceride (1-18:1, 2-16:1) | lipid particle | 3.1.1.-, 3.1.1.3 | I2H2A7_TETBL or I2H8W8_TETBL or I2H8D3_TETBL or I2GX52_TETBL | -
r_3278: TAG lipase (1-18:1, 2-16:1, 3-18:0), lipid particle | triglyceride (1-18:1, 2-16:1, 3-18:0) + H2O -> H+ + stearate + diglyceride (1-18:1, 2-16:1) | lipid particle | 3.1.1.-, 3.1.1.3 | I2H2A7_TETBL or I2H8W8_TETBL or I2H8D3_TETBL or I2GX52_TETBL | -
r_3279: TAG lipase (1-18:1, 2-16:1, 3-18:1), lipid particle | triglyceride (1-18:1, 2-16:1, 3-18:1) + H2O -> H+ + oleate + diglyceride (1-18:1, 2-16:1) | lipid particle | 3.1.1.-, 3.1.1.3 | I2H2A7_TETBL or I2H8W8_TETBL or I2H8D3_TETBL or I2GX52_TETBL | -
r_3280: TAG lipase (1-16:0, 2-18:1, 3-16:0), lipid particle | triglyceride (1-16:0, 2-18:1, 3-16:0) + H2O -> H+ + palmitate + diglyceride (1-16:0, 2-18:1) | lipid particle | 3.1.1.-, 3.1.1.3 | I2H2A7_TETBL or I2H8W8_TETBL or I2H8D3_TETBL or I2GX52_TETBL | -
r_3281: TAG lipase (1-16:0, 2-18:1, 3-16:1), lipid particle | triglyceride (1-16:0, 2-18:1, 3-16:1) + H2O -> H+ + palmitoleate + diglyceride (1-16:0, 2-18:1) | lipid particle | 3.1.1.-, 3.1.1.3 | I2H2A7_TETBL or I2H8W8_TETBL or I2H8D3_TETBL or I2GX52_TETBL | -
r_3282: TAG lipase (1-16:0, 2-18:1, 3-18:0), lipid particle | triglyceride (1-16:0, 2-18:1, 3-18:0) + H2O -> H+ + stearate + diglyceride (1-16:0, 2-18:1) | lipid particle | 3.1.1.-, 3.1.1.3 | I2H2A7_TETBL or I2H8W8_TETBL or I2H8D3_TETBL or I2GX52_TETBL | -
r_3283: TAG lipase (1-16:0, 2-18:1, 3-18:1), lipid particle | triglyceride (1-16:0, 2-18:1, 3-18:1) + H2O -> H+ + oleate + diglyceride (1-16:0, 2-18:1) | lipid particle | 3.1.1.-, 3.1.1.3 | I2H2A7_TETBL or I2H8W8_TETBL or I2H8D3_TETBL or I2GX52_TETBL | -
r_3284: TAG lipase (1-16:1, 2-18:1, 3-16:0), lipid particle | triglyceride (1-16:1, 2-18:1, 3-16:0) + H2O -> H+ + palmitate + diglyceride (1-16:1, 2-18:1) | lipid particle | 3.1.1.-, 3.1.1.3 | I2H2A7_TETBL or I2H8W8_TETBL or I2H8D3_TETBL or I2GX52_TETBL | -
r_3285: TAG lipase (1-16:1, 2-18:1, 3-16:1), lipid particle | triglyceride (1-16:1, 2-18:1, 3-16:1) + H2O -> H+ + palmitoleate + diglyceride (1-16:1, 2-18:1) | lipid particle | 3.1.1.-, 3.1.1.3 | I2H2A7_TETBL or I2H8W8_TETBL or I2H8D3_TETBL or I2GX52_TETBL | -
r_3286: TAG lipase (1-16:1, 2-18:1, 3-18:0), lipid particle | triglyceride (1-16:1, 2-18:1, 3-18:0) + H2O -> H+ + stearate + diglyceride (1-16:1, 2-18:1) | lipid particle | 3.1.1.-, 3.1.1.3 | I2H2A7_TETBL or I2H8W8_TETBL or I2H8D3_TETBL or I2GX52_TETBL | -
r_3287: TAG lipase (1-16:1, 2-18:1, 3-18:1), lipid particle | triglyceride (1-16:1, 2-18:1, 3-18:1) + H2O -> H+ + oleate + diglyceride (1-16:1, 2-18:1) | lipid particle | 3.1.1.-, 3.1.1.3 | I2H2A7_TETBL or I2H8W8_TETBL or I2H8D3_TETBL or I2GX52_TETBL | -
r_3288: TAG lipase (1-18:0, 2-18:1, 3-16:0), lipid particle | triglyceride (1-18:0, 2-18:1, 3-16:0) + H2O -> H+ + palmitate + diglyceride (1-18:0, 2-18:1) | lipid particle | 3.1.1.-, 3.1.1.3 | I2H2A7_TETBL or I2H8W8_TETBL or I2H8D3_TETBL or I2GX52_TETBL | -
r_3289: TAG lipase (1-18:0, 2-18:1, 3-16:1), lipid particle | triglyceride (1-18:0, 2-18:1, 3-16:1) + H2O -> H+ + palmitoleate + diglyceride (1-18:0, 2-18:1) | lipid particle | 3.1.1.-, 3.1.1.3 | I2H2A7_TETBL or I2H8W8_TETBL or I2H8D3_TETBL or I2GX52_TETBL | -
r_3290: TAG lipase (1-18:0, 2-18:1, 3-18:0), lipid particle | triglyceride (1-18:0, 2-18:1, 3-18:0) + H2O -> H+ + stearate + diglyceride (1-18:0, 2-18:1) | lipid particle | 3.1.1.-, 3.1.1.3 | I2H2A7_TETBL or I2H8W8_TETBL or I2H8D3_TETBL or I2GX52_TETBL | -
r_3291: TAG lipase (1-18:0, 2-18:1, 3-18:1), lipid particle | triglyceride (1-18:0, 2-18:1, 3-18:1) + H2O -> H+ + oleate + diglyceride (1-18:0, 2-18:1) | lipid particle | 3.1.1.-, 3.1.1.3 | I2H2A7_TETBL or I2H8W8_TETBL or I2H8D3_TETBL or I2GX52_TETBL | -
r_3292: TAG lipase (1-18:1, 2-18:1, 3-16:0), lipid particle | triglyceride (1-18:1, 2-18:1, 3-16:0) + H2O -> H+ + palmitate + diglyceride (1-18:1, 2-18:1) | lipid particle | 3.1.1.-, 3.1.1.3 | I2H2A7_TETBL or I2H8W8_TETBL or I2H8D3_TETBL or I2GX52_TETBL | -
r_3293: TAG lipase (1-18:1, 2-18:1, 3-16:1), lipid particle | triglyceride (1-18:1, 2-18:1, 3-16:1) + H2O -> H+ + palmitoleate + diglyceride (1-18:1, 2-18:1) | lipid particle | 3.1.1.-, 3.1.1.3 | I2H2A7_TETBL or I2H8W8_TETBL or I2H8D3_TETBL or I2GX52_TETBL | -
r_3294: TAG lipase (1-18:1, 2-18:1, 3-18:0), lipid particle | triglyceride (1-18:1, 2-18:1, 3-18:0) + H2O -> H+ + stearate + diglyceride (1-18:1, 2-18:1) | lipid particle | 3.1.1.-, 3.1.1.3 | I2H2A7_TETBL or I2H8W8_TETBL or I2H8D3_TETBL or I2GX52_TETBL | -
r_3295: TAG lipase (1-18:1, 2-18:1, 3-18:1), lipid particle | triglyceride (1-18:1, 2-18:1, 3-18:1) + H2O -> H+ + oleate + diglyceride (1-18:1, 2-18:1) | lipid particle | 3.1.1.-, 3.1.1.3 | I2H2A7_TETBL or I2H8W8_TETBL or I2H8D3_TETBL or I2GX52_TETBL | -
r_3316: PC phospholipase A2 (1-16:0, 2-16:1), lipid particle | H2O + phosphatidylcholine (1-16:0, 2-16:1) -> H+ + palmitoleate + 1-acylglycerophosphocholine (16:0) | lipid particle | 3.1.1.3 | I2H8W8_TETBL or I2GX52_TETBL | -
r_3317: PC phospholipase A2 (1-16:1, 2-16:1), lipid particle | H2O + phosphatidylcholine (1-16:1, 2-16:1) -> H+ + palmitoleate + 1-acylglycerophosphocholine (16:1) | lipid particle | 3.1.1.3 | I2H8W8_TETBL or I2GX52_TETBL | -
r_3318: PC phospholipase A2 (1-18:0, 2-16:1), lipid particle | H2O + phosphatidylcholine (1-18:0, 2-16:1) -> H+ + palmitoleate + 1-acylglycerophosphocholine (18:0) | lipid particle | 3.1.1.3 | I2H8W8_TETBL or I2GX52_TETBL | -
r_3319: PC phospholipase A2 (1-18:1, 2-16:1), lipid particle | H2O + phosphatidylcholine (1-18:1, 2-16:1) -> H+ + palmitoleate + 1-acylglycerophosphocholine (18:1) | lipid particle | 3.1.1.3 | I2H8W8_TETBL or I2GX52_TETBL | -
r_3320: PC phospholipase A2 (1-16:0, 2-18:1), lipid particle | H2O + phosphatidylcholine (1-16:0, 2-18:1) -> H+ + oleate + 1-acylglycerophosphocholine (16:0) | lipid particle | 3.1.1.3 | I2H8W8_TETBL or I2GX52_TETBL | -
r_3321: PC phospholipase A2 (1-16:1, 2-18:1), lipid particle | H2O + phosphatidylcholine (1-16:1, 2-18:1) -> H+ + oleate + 1-acylglycerophosphocholine (16:1) | lipid particle | 3.1.1.3 | I2H8W8_TETBL or I2GX52_TETBL | -
r_3322: PC phospholipase A2 (1-18:0, 2-18:1), lipid particle | H2O + phosphatidylcholine (1-18:0, 2-18:1) -> H+ + oleate + 1-acylglycerophosphocholine (18:0) | lipid particle | 3.1.1.3 | I2H8W8_TETBL or I2GX52_TETBL | -
r_3323: PC phospholipase A2 (1-18:1, 2-18:1), lipid particle | H2O + phosphatidylcholine (1-18:1, 2-18:1) -> H+ + oleate + 1-acylglycerophosphocholine (18:1) | lipid particle | 3.1.1.3 | I2H8W8_TETBL or I2GX52_TETBL | -
r_3324: PE phospholipase A2 (1-16:0, 2-16:1), lipid particle | H2O + phosphatidylethanolamine (1-16:0, 2-16:1) -> H+ + palmitoleate + 1-acylglycerophosphoethanolamine (16:0) | lipid particle | 3.1.1.3 | I2H8W8_TETBL or I2GX52_TETBL | -
r_3325: PE phospholipase A2 (1-16:1, 2-16:1), lipid particle | H2O + phosphatidylethanolamine (1-16:1, 2-16:1) -> H+ + palmitoleate + 1-acylglycerophosphoethanolamine (16:1) | lipid particle | 3.1.1.3 | I2H8W8_TETBL or I2GX52_TETBL | -
r_3326: PE phospholipase A2 (1-18:0, 2-16:1), lipid particle | H2O + phosphatidylethanolamine (1-18:0, 2-16:1) -> H+ + palmitoleate + 1-acylglycerophosphoethanolamine (18:0) | lipid particle | 3.1.1.3 | I2H8W8_TETBL or I2GX52_TETBL | -
r_3327: PE phospholipase A2 (1-18:1, 2-16:1), lipid particle | H2O + phosphatidylethanolamine (1-18:1, 2-16:1) -> H+ + palmitoleate + 1-acylglycerophosphoethanolamine (18:1) | lipid particle | 3.1.1.3 | I2H8W8_TETBL or I2GX52_TETBL | -
r_3328: PE phospholipase A2 (1-16:0, 2-18:1), lipid particle | H2O + phosphatidylethanolamine (1-16:0, 2-18:1) -> H+ + oleate + 1-acylglycerophosphoethanolamine (16:0) | lipid particle | 3.1.1.3 | I2H8W8_TETBL or I2GX52_TETBL | -
r_3329: PE phospholipase A2 (1-16:1, 2-18:1), lipid particle | H2O + phosphatidylethanolamine (1-16:1, 2-18:1) -> H+ + oleate + 1-acylglycerophosphoethanolamine (16:1) | lipid particle | 3.1.1.3 | I2H8W8_TETBL or I2GX52_TETBL | -
r_3330: PE phospholipase A2 (1-18:0, 2-18:1), lipid particle | H2O + phosphatidylethanolamine (1-18:0, 2-18:1) -> H+ + oleate + 1-acylglycerophosphoethanolamine (18:0) | lipid particle | 3.1.1.3 | I2H8W8_TETBL or I2GX52_TETBL | -
r_3331: PE phospholipase A2 (1-18:1, 2-18:1), lipid particle | H2O + phosphatidylethanolamine (1-18:1, 2-18:1) -> H+ + oleate + 1-acylglycerophosphoethanolamine (18:1) | lipid particle | 3.1.1.3 | I2H8W8_TETBL or I2GX52_TETBL | -
arm_r_0491: glycerol-3-phosphate dehydrogenase (NAD) (arm) | dihydroxyacetone phosphate + H+ + NADH -> pmet_r_0491 | cytoplasm | - | I2H5H2_TETBL or I2GY02_TETBL | -
r_0491No1: glycerol-3-phosphate dehydrogenase (NAD) (No1) | pmet_r_0491 + 7.1225e-07 prot_I2H5H2 -> glycerol 3-phosphate + NAD | cytoplasm | - | I2H5H2_TETBL | -
r_0491No2: glycerol-3-phosphate dehydrogenase (NAD) (No2) | pmet_r_0491 + 7.1225e-07 prot_I2GY02 -> glycerol 3-phosphate + NAD | cytoplasm | - | I2GY02_TETBL | -
r_2464No1: PS decarboxylase (1-16:0, 2-16:1), mitochondrial membrane (No1) | H+ [mitochondrial membrane] + phosphatidyl-L-serine (1-16:0, 2-16:1) [mitochondrial membrane] + 0.0052083 prot_I2GXS6 [cytoplasm] -> CO2 [mitochondrial membrane] + phosphatidylethanolamine (1-16:0, 2-16:1) [mitochondrial membrane] | several | - | I2GXS6_TETBL | -
r_2465No1: PS decarboxylase (1-16:1, 2-16:1), mitochondrial membrane (No1) | H+ [mitochondrial membrane] + phosphatidyl-L-serine (1-16:1, 2-16:1) [mitochondrial membrane] + 0.0052083 prot_I2GXS6 [cytoplasm] -> CO2 [mitochondrial membrane] + phosphatidylethanolamine (1-16:1, 2-16:1) [mitochondrial membrane] | several | - | I2GXS6_TETBL | -
r_2466No1: PS decarboxylase (1-18:0, 2-16:1), mitochondrial membrane (No1) | H+ [mitochondrial membrane] + phosphatidyl-L-serine (1-18:0, 2-16:1) [mitochondrial membrane] + 0.0052083 prot_I2GXS6 [cytoplasm] -> CO2 [mitochondrial membrane] + phosphatidylethanolamine (1-18:0, 2-16:1) [mitochondrial membrane] | several | - | I2GXS6_TETBL | -
r_2467No1: PS decarboxylase (1-18:1, 2-16:1), mitochondrial membrane (No1) | H+ [mitochondrial membrane] + phosphatidyl-L-serine (1-18:1, 2-16:1) [mitochondrial membrane] + 0.0052083 prot_I2GXS6 [cytoplasm] -> CO2 [mitochondrial membrane] + phosphatidylethanolamine (1-18:1, 2-16:1) [mitochondrial membrane] | several | - | I2GXS6_TETBL | -